Organism: Odoribacter splanchnicus DSM 20712, genome GCF_000190535.1 (Bacteroidota); 21 of 21 orthologous groups of one pathway present.

- RpsA, Ribosomal protein S1 (COG0539): ODOSP_RS02185 (WP_041557133.1, 614 aa)
- RpsB, Ribosomal protein S2 (COG0052): ODOSP_RS13555 (WP_013612866.1, 265 aa)
- RpsC, Ribosomal protein S3 (COG0092): ODOSP_RS11720 (WP_013612517.1, 244 aa)
- RpsD, Ribosomal protein S4 or related protein (COG0522): ODOSP_RS11620 (WP_013612497.1, 202 aa)
- RpsE, Ribosomal protein S5 (COG0098): ODOSP_RS11665 (WP_013612506.1, 168 aa)
- RpsF, Ribosomal protein S6 (COG0360): ODOSP_RS03535 (WP_013611035.1, 116 aa)
- RpsG, Ribosomal protein S7 (COG0049): ODOSP_RS11765 (WP_013612526.1, 159 aa)
- RpsH, Ribosomal protein S8 (COG0096): ODOSP_RS11680 (WP_013612509.1, 131 aa)
- RpsI, Ribosomal protein S9 (COG0103): ODOSP_RS13550 (WP_013612865.1, 128 aa)
- RpsJ, Ribosomal protein S10 (COG0051): ODOSP_RS11755 (WP_013612524.1, 101 aa)
- RpsK, Ribosomal protein S11 (COG0100): ODOSP_RS11625 (WP_013612498.1, 130 aa)
- RpsL, Ribosomal protein S12 (COG0048): ODOSP_RS11770 (WP_013612527.1, 137 aa)
- RpsM, Ribosomal protein S13 (COG0099): ODOSP_RS11630 (WP_013612499.1, 125 aa)
- RpsN, Ribosomal protein S14 (COG0199): ODOSP_RS11685 (WP_013612510.1, 89 aa)
- RpsO, Ribosomal protein S15P/S13E (COG0184): ODOSP_RS01295 (WP_013610609.1, 89 aa)
- RpsP, Ribosomal protein S16 (COG0228): ODOSP_RS12045 (WP_013612576.1, 183 aa)
- RpsQ, Ribosomal protein S17 (COG0186): ODOSP_RS11705 (WP_013612514.1, 85 aa)
- RpsR, Ribosomal protein S18 (COG0238): ODOSP_RS03540 (WP_013611036.1, 89 aa)
- RpsS, Ribosomal protein S19 (COG0185): ODOSP_RS11730 (WP_013612519.1, 89 aa)
- RpsT, Ribosomal protein S20 (COG0268): ODOSP_RS11445 (WP_013612464.1, 83 aa)
- RpsU, Ribosomal protein S21 (COG0828): ODOSP_RS09885 (WP_013612177.1, 63 aa)

Pathway or system: Ribosome 30S subunit.
